superpathway of C28 brassinosteroid biosynthesis

Organism: Panicum virgatum
Source: SwitchgrassCyc enzyme list, placed on PMN pathways by enzyme name (computationally predicted pathway/genome database)

Reaction steps:
1. H+ + teasterone + NADPH + dioxygen => 7-oxateasterone + NADP+ + H2O (EC 1.14.13; RXN-11537)
   no enzyme is linked to this step in the database
2. 7-oxateasterone => 7-oxatyphasterol (RXN-11539)
   no enzyme is linked to this step in the database
3. H+ + typhasterol + NADPH + dioxygen => 7-oxatyphasterol + NADP+ + H2O (EC 1.14.13; RXN-11538)
   no enzyme is linked to this step in the database
[brassinosteroid biosynthesis II]
4. campesterol => campest-4-en-3β-ol (EC 5.3.3.1; RXN-709)
   no enzyme is linked to this step in the database
5. campest-4-en-3β-ol + NAD+ => campest-4-en-3-one + NADH + H+ (EC 1.1.1.357; RXN-710)
   no enzyme is linked to this step in the database
6. H+ + campest-4-en-3-one + dioxygen + NADPH => (22α)-hydroxy-campest-4-en-3-one + H2O + NADP+ (EC 1.14.13; RXN-4231)
   enzyme: campest-4-en-3-one hydroxylase, encoded by Pavir.9NG839300, Pavir.7KG200600, Pavir.9KG381800, Pavir.9KG534400, Pavir.7NG240300, Pavir.9NG517700
7. H+ + campesterol + dioxygen + NADPH => (22α)-hydroxy-campesterol + H2O + NADP+ (EC 1.14.13; RXN-4225)
   enzyme: campesterol,NADPH:oxygen oxidoreductase, encoded by Pavir.9NG839300, Pavir.7KG200600, Pavir.9KG381800, Pavir.9KG534400, Pavir.7NG240300, Pavir.9NG517700
8. (22α)-hydroxy-campesterol + an oxidized electron carrier => (22α)-hydroxy-campest-4-en-3-one + a reduced two electron carrier (EC 1.1.99; RXN-4226)
   no enzyme is linked to this step in the database
9. H+ + (22α)-hydroxy-campest-4-en-3-one + NADPH => (22S,24R)-22-hydroxy-5α-ergostan-3-one + NADP+ (EC 1.3.1; RXN-4229)
   no enzyme is linked to this step in the database
   follows step 6
10. H+ + campest-4-en-3-one + NADPH => (5α)-campestan-3-one + NADP+ (EC 1.3.1; RXN-711)
   no enzyme is linked to this step in the database
   follows step 5
11. H+ + (5α)-campestan-3-one + dioxygen + NADPH => (22S,24R)-22-hydroxy-5α-ergostan-3-one + H2O + NADP+ (EC 1.14.13; RXN-4230)
   no enzyme is linked to this step in the database
12. (22S,24R)-22-hydroxy-5α-ergostan-3-one + a reduced two electron carrier => 6-deoxocathasterone + an oxidized electron carrier (EC 1.1; RXN-4228)
   no enzyme is linked to this step in the database
   follows step 9
13. (5α)-campestan-3-one + a reduced two electron carrier => campestanol + an oxidized electron carrier (EC 1.1; RXN-712)
   no enzyme is linked to this step in the database
   follows step 10
14. H+ + campestanol + dioxygen + NADPH => 6-deoxocathasterone + H2O + NADP+ (EC 1.14.13; RXN-773)
   enzyme: campestanol hydroxylase, encoded by Pavir.9NG839300, Pavir.7KG200600, Pavir.9KG381800, Pavir.9KG534400, Pavir.7NG240300, Pavir.9NG517700
15. 6-deoxocathasterone + dioxygen + a reduced two electron carrier => 6-deoxoteasterone + H2O + an oxidized electron carrier (EC 1.14.99; RXN-774)
   enzyme: 6-deoxocathasterone hydroxylase, encoded by Pavir.8KG033900, Pavir.3NG010000, Pavir.3KG016300, Pavir.8NG027601
   follows step 12
16. 6-deoxoteasterone + an oxidized electron carrier => 3-dehydro-6-deoxoteasterone + a reduced two electron carrier (EC 1.1; RXN-775)
   no enzyme is linked to this step in the database
17. (22S,24R)-22-hydroxy-5α-ergostan-3-one + dioxygen + NADPH + H+ => 3-dehydro-6-deoxoteasterone + NADP+ + H2O (EC 1.14.13.112; RXN-11101)
   enzyme: (22S)-22-hydroxy-5alpha-campestan-3-one C-23 hydroxylase, encoded by Pavir.5NG052100, Pavir.3KG206016, Pavir.3KG197700, Pavir.5KG049000
   follows step 9
18. H+ + (22α)-hydroxy-campest-4-en-3-one + NADPH + dioxygen => (22R,23R)-22,23-dihydroxy-campest-4-en-3-one + NADP+ + H2O (EC 1.14.13; RXN-11530)
   enzyme: (22S)-22-hydroxy-campest-4-en-3-one C-23 hydroxylase, encoded by Pavir.5NG052100, Pavir.3KG206016, Pavir.3KG197700, Pavir.5KG049000
   follows step 8
19. H+ + (22α)-hydroxy-campesterol + NADPH + dioxygen => (22R,23R)-22,23-dihydroxycampesterol + NADP+ + H2O (EC 1.14.13; RXN-11529)
   enzyme: (22S)-22-hydroxy-campesterol C-23 hydroxylase, encoded by Pavir.5NG052100, Pavir.3KG206016, Pavir.3KG197700, Pavir.5KG049000
   follows step 7
20. (22R,23R)-22,23-dihydroxycampesterol + an oxidized electron carrier => (22R,23R)-22,23-dihydroxy-campest-4-en-3-one + a reduced two electron carrier (EC 1.1.99; RXN-11533)
   no enzyme is linked to this step in the database
21. (22R,23R)-22,23-dihydroxy-campest-4-en-3-one + a reduced two electron carrier => 3-dehydro-6-deoxoteasterone + an oxidized electron carrier (EC 1.1; RXN-11534)
   no enzyme is linked to this step in the database
   follows step 18
22. 3-dehydro-6-deoxoteasterone + a reduced two electron carrier => 6-deoxotyphasterol + an oxidized electron carrier (EC 1.1; RXN-776)
   no enzyme is linked to this step in the database
   follows step 17, 16
23. a reduced two electron carrier + (22S,24R)-22-hydroxy-5α-ergostan-3-one => 3-epi-6-deoxocathasterone + an oxidized electron carrier (EC 1.1.99; RXN-11532)
   no enzyme is linked to this step in the database
   follows step 9
24. H+ + 3-epi-6-deoxocathasterone + NADPH + dioxygen => 6-deoxotyphasterol + NADP+ + H2O (EC 1.14.13; RXN-11531)
   enzyme: 3-epi-6-deoxocathasterone C-23 hydroxylase, encoded by Pavir.5NG052100, Pavir.3KG206016, Pavir.3KG197700, Pavir.5KG049000

Genes (14): Pavir.9NG839300, Pavir.7KG200600, Pavir.9KG381800, Pavir.9KG534400, Pavir.7NG240300, Pavir.9NG517700, Pavir.8KG033900, Pavir.3NG010000, Pavir.3KG016300, Pavir.8NG027601, Pavir.5NG052100, Pavir.3KG206016, Pavir.3KG197700, Pavir.5KG049000

Identifier: PWY-6544
Sub-pathways: brassinosteroid biosynthesis II
Evidence in the reference record: experimental
References: PMID 17138693, 12529536

Summary (from the reference record of this pathway):
Brassinosteroids (BRs) are steroidal hormones that regulate the growth and development of plants. The most abundant and widely occurring BRs are C28 steroids, and among them, brassinolide (BL) is the most biologically active one. The biosynthesis pathway of BL was initially elucidated by extensive metabolic studies which suggested parallel-branched pathways, namely the early and late C-6 oxidation pathways (brassinosteroid biosynthesis I). In all plant species examined to date, the 6-deoxo intermediates are predominant indicating that the late C-6 oxidation branch is the main route. Following the identification and biochemical characterization of CYP P450s involved in BR biosynthesis, an early C-22 oxidation branch (brassinosteroid biosynthesis II) was proposed which was indicated to be the dominant route leading to BL biosynthesis. More recently, a new shortcut via C-23 hydroxylation following C-22 oxidation was demonstrated (brassinosteroid biosynthesis II). Additional modifications (for example, lactonization) of the intermediates have also been reported [PMID 18685225]. The BL biosynthesis pathway may be best represented as a grid where substantial interconnections between the different proposed routes exist [PMID 17138693, 12529536].
